Protein biosynthesis > aminoacyl-tRNA synthetase activities > glutamyl-tRNA-dependent amidotransferase complex > component GatA
Oryza brachyantha, MapMan bin assignment (PLAZA 5.0)

Identifier: 17.2.8.1
Parent bin: Protein biosynthesis > aminoacyl-tRNA synthetase activities > glutamyl-tRNA-dependent amidotransferase complex

Genes assigned to this bin (1):
- LOC102704511 (glutamyl-tRNA(Gln) amidotransferase subunit A, chloroplastic/mitochondrial)
